# Photosynthesis > photophosphorylation > photosystem II > PS-II complex > reaction center complex > component CP47/PsbB

Organism: Daucus carota
Source: MapMan bin assignment (PLAZA 5.0)

Genes assigned to this bin (1):
- DCAR_032511

Identifier: 1.1.1.2.1.3
Parent bin: Photosynthesis > photophosphorylation > photosystem II > PS-II complex > reaction center complex
